Pathway: Pentose and glucuronate interconversions - Algibacter luteus
KEGG pathway alut00040
Organism: Algibacter luteus (Prokaryotes > Bacteria > Bacteroidota > Algibacter)
Derived from the reference map by orthology, which does not show that the pathway is active here.
Only part of this genome's gene assignments is listed here.
Class: Metabolism > Carbohydrate metabolism

Reactions
UDP-glucose <=> UDP-glucuronate. UDP-glucose + H2O + 2 NAD+ <=> UDP-glucuronate + 2 NADH + 2 H+ (R00286, EC 1.1.1.22). Catalysed by UDPglucose 6-dehydrogenase: O5O44_09630.
D-Xylulose <=> D-Xylulose 5-phosphate. ATP + D-Xylulose <=> ADP + D-Xylulose 5-phosphate (R01639, EC 2.7.1.17). Catalysed by xylulokinase: O5O44_05215.
D-Glucuronate <=> D-Fructuronate (R01482, EC 5.3.1.12). Catalysed by glucuronate isomerase: uxaC (O5O44_04750).
D-Mannonate <=> 2-Dehydro-3-deoxy-D-gluconate. D-Mannonate <=> 2-Dehydro-3-deoxy-D-gluconate + H2O (R05606, EC 4.2.1.8). Catalysed by mannonate dehydratase: uxuA (O5O44_04730).
D-Galacturonate <=> D-Tagaturonate (R01983, EC 5.3.1.12). Catalysed by glucuronate isomerase: uxaC.
L-Xylulose <=> L-Lyxose (R01906, EC 5.3.1.-). Catalysed by L-rhamnose isomerase / sugar isomerase: O5O44_05175.
2,5-Dioxopentanoate => 2-Oxoglutarate. 2,5-Dioxopentanoate + NADP+ + H2O <=> 2-Oxoglutarate + NADPH + H+ (R00264, EC 1.2.1.26). Catalysed by 2,5-dioxopentanoate dehydrogenase: O5O44_03435.
D-Xylose <=> D-Xylulose (R01432, EC 5.3.1.5). Catalysed by xylose isomerase: xylA (O5O44_05220).
5-Dehydro-4-deoxy-D-glucuronate <=> (4S)-4,6-Dihydroxy-2,5-dioxohexanoate (R04383, EC 5.3.1.17). Catalysed by 4-deoxy-L-threo-5-hexosulose-uronate ketol-isomerase: kduI (O5O44_04735).
4-Deoxy-L-threo-hex-4-enopyranuronate <=> 5-Dehydro-4-deoxy-D-glucuronate (R13196, EC 4.2.99.25). Catalysed by unsaturated pyranuronate lyase: O5O44_07270, O5O44_13290.
2-Dehydro-3-deoxy-D-gluconate <=> (4S)-4,6-Dihydroxy-2,5-dioxohexanoate. 2-Dehydro-3-deoxy-D-gluconate + NAD+ <=> (4S)-4,6-Dihydroxy-2,5-dioxohexanoate + NADH + H+ (R01542, EC 1.1.1.127). Catalysed by 2-dehydro-3-deoxy-D-gluconate 5-dehydrogenase: O5O44_09705.
D-Ribulose 5-phosphate <=> D-Xylulose 5-phosphate (R01529, EC 5.1.3.1). Catalysed by ribulose-phosphate 3-epimerase: rpe (O5O44_13505).
D-Ribulose 1-phosphate <=> Glycerone phosphate + Glycolaldehyde (R12696, EC 4.1.2.17). Catalysed by L-fuculose-phosphate aldolase: O5O44_05185.
L-Arabinose <=> L-Ribulose (R01761, EC 5.3.1.4). Catalysed by L-arabinose isomerase: O5O44_04925.
